Triacylglycerol biosynthesis in Aquimonas voraii

Class: Glycerolipid metabolism. Proteins placed by automatic annotation (unreviewed entries).

Member: diacylglycerol O-acyltransferase (EC 2.3.1.20). Genes: SAMN04488509_101514 (A0A1G6SHP5)
  an acyl-CoA + a 1,2-diacyl-sn-glycerol = a triacyl-sn-glycerol + CoA [RHEA:10868]
